Fatty acid beta-oxidation in Ascodesmis nigricans

Class: Lipid metabolism. Proteins placed by automatic annotation (unreviewed entries).

Member: enoyl-CoA hydratase 2 (EC 4.2.1.119); (3R)-hydroxyacyl-CoA dehydrogenase (EC 1.1.1.n12). Genes: EX30DRAFT_305175 (A0A4S2N0W3)
  a (3R)-3-hydroxyacyl-CoA = a (2E)-enoyl-CoA + H2O [RHEA:26526]
  a (3R)-3-hydroxyacyl-CoA + NAD(+) = a 3-oxoacyl-CoA + NADH + H(+) [RHEA:32711]
Other members. Genes: EX30DRAFT_344780 (A0A4S2MI50)
